Tetrahydrofolate interconversion in Micrococcus endophyticus

Class: One-carbon metabolism. Proteins placed by automatic annotation (unreviewed entries).

Member: glycine hydroxymethyltransferase (EC 2.1.2.1). Genes: glyA (HDA33_001456, A0A7W9JKF3)
  (6R)-5,10-methylene-5,6,7,8-tetrahydrofolate + glycine + H2O = (6S)-5,6,7,8-tetrahydrofolate + L-serine [RHEA:15481]
Member: methenyltetrahydrofolate cyclohydrolase (EC 3.5.4.9); methylenetetrahydrofolate dehydrogenase (NADP(+)) (EC 1.5.1.5). Genes: folD (HDA33_001455, A0A7W9JK25)
  (6R)-5,10-methenyltetrahydrofolate + H2O = (6R)-10-formyltetrahydrofolate + H(+) [RHEA:23700]
  (6R)-5,10-methylene-5,6,7,8-tetrahydrofolate + NADP(+) = (6R)-5,10-methenyltetrahydrofolate + NADPH [RHEA:22812]
